Protein biosynthesis > ribosome biogenesis > small ribosomal subunit (SSU) > SSU processome > pre-40S ribosomal subunit nuclear assembly > UtpC module > assembly factor (UTP22)
Asparagus officinalis, MapMan bin assignment (PLAZA 5.0)

Identifier: 17.1.3.2.1.4.1
Parent bin: Protein biosynthesis > ribosome biogenesis > small ribosomal subunit (SSU) > SSU processome > pre-40S ribosomal subunit nuclear assembly > UtpC module

Genes assigned to this bin (2):
- evm.TU.AsparagusV1_03.2444.V1.1
- evm.TU.AsparagusV1_09.1459.V1.1
